Organism: Homo sapiens

Components:
1. PROC (Vitamin K-dependent protein C, UniProt P04070)
2. UQCC5 (Ubiquinol-cytochrome c reductase complex assembly factor 5, UniProt Q8WVI0)

hu.MAP: huMAP3_12792.1
Evidence: machine learning method evidence used in automatic assertion (ECO:0008004)

Complex: Predicted complex PROC-UQCC5
Complex Portal accession: CPX-11556